EMBL GEMs Cellulophaga algicola DSM 14237: Cofactor and Prosthetic Group Biosynthesis
Organism: Cellulophaga algicola DSM 14237
116 reactions and 96 genes.
The model file names no subsystems; reactions are grouped by the subsystem or pathway that their identifiers have in BiGG, VMH, KEGG or MetaCyc, so a group may be only a fragment of its pathway.

1. 4-amino-4-deoxychorismate synthase (ADCS), EC 2.6.1.85
   Chorismate + L-Glutamine -> 4-amino-4-deoxychorismate + L-Glutamate  (cytosol)
   Genes: WP_013551119.1 and WP_052304018.1

2. 4-aminobenzoate synthase (ADCL), EC 4.1.3.38
   4-amino-4-deoxychorismate -> 4-Aminobenzoate + H+ + Pyruvate  (cytosol)
   Genes: WP_013548866.1

3. Dihydropteroate synthase (DHPS2), EC 2.5.1.15
   4-Aminobenzoate + 6-hydroxymethyl-dihydropterin pyrophosphate -> Dihydropteroate + Diphosphate  (cytosol)
   Genes: WP_013549316.1

4. Dihydrofolate synthase (DHFS), EC 6.3.2.17
   ATP + Dihydropteroate + L-Glutamate -> ADP + 7,8-Dihydrofolate + H+ + Phosphate  (cytosol)
   Genes: WP_013549316.1 or WP_013549586.1

5. Dihydrofolate reductase (DHFR), EC 1.5.1.3
   7,8-Dihydrofolate + H+ + NADPH <-> NADP+ + 5,6,7,8-Tetrahydrofolate  (cytosol)
   Genes: WP_013550911.1

6. 1-deoxy-D-xylulose 5-phosphate synthase (DXPS), EC 2.2.1.7
   Glyceraldehyde 3-phosphate + H+ + Pyruvate -> CO2 + 1-deoxy-D-xylulose 5-phosphate  (cytosol)
   Genes: WP_041557665.1

7. Pyridoxine 5'-phosphate synthase (PDX5PS)
   1-deoxy-D-xylulose 5-phosphate + NAD+ + O-Phospho-4-hydroxy-L-threonine -> CO2 + H+ + 2 H2O + NADH + Pyridoxine 5'-phosphate + Phosphate  (cytosol)
   Genes: WP_013550140.1 and WP_013550902.1

8. Pyridoxine 5'-phosphate oxidase (PDX5POi), EC 1.4.3.5
   O2 + Pyridoxine 5'-phosphate -> Hydrogen peroxide + Pyridoxal 5'-phosphate  (cytosol)
   Genes: WP_013551636.1

9. D-alanine transaminase (ALATA_D2)
   D-Alanine + Pyridoxal 5'-phosphate -> Pyridoxamine 5'-phosphate + Pyruvate  (cytosol)
   Genes: WP_013552382.1

10. Hypothetical enyme (HYPOE), EC 3.1.3.74
   H2O + Pyridoxamine 5'-phosphate -> Phosphate + Pyridoxamine  (cytosol)

11. Pyridoxamine 5'-phosphate oxidase (PYAM5PO), EC 1.4.3.5
   H2O + O2 + Pyridoxamine 5'-phosphate -> Hydrogen peroxide + Ammonium + Pyridoxal 5'-phosphate  (cytosol)
   Genes: WP_013551636.1

12. Alanine transaminase (ALATA_L2)
   L-Alanine + Pyridoxal 5'-phosphate -> Pyridoxamine 5'-phosphate + Pyruvate  (cytosol)
   Genes: WP_013552382.1

13. Pyridoxal 5-phosphate phosphatase (PYDXPP), EC 3.1.3.74
   H2O + Pyridoxal 5'-phosphate -> Phosphate + Pyridoxal  (cytosol)
   Genes: WP_013551162.1

14. Pyridoxal kinase (PYDXK), EC 2.7.1.35
   ATP + Pyridoxal -> ADP + H+ + Pyridoxal 5'-phosphate  (cytosol)

15. Pyridoxine 5-phosphate phosphatase (PDXPP), EC 3.1.3.74
   H2O + Pyridoxine 5'-phosphate -> Phosphate + Pyridoxine  (cytosol)
   Genes: WP_013551162.1

16. Thiazole phosphate synthesis (THZPSN3)
   ATP + Dehydroglycine + 1-deoxy-D-xylulose 5-phosphate + H+ + IscS with bound sulfur + NADPH -> 4-Methyl-5-(2-phosphoethyl)-thiazole + AMP + CO2 + 2 H2O + IscS sulfur acceptor protein + NADP+ + Diphosphate  (cytosol)

17. Thiamine-phosphate diphosphorylase (TMPPP), EC 2.5.1.3
   2-Methyl-4-amino-5-hydroxymethylpyrimidine diphosphate + 4-Methyl-5-(2-phosphoethyl)-thiazole + H+ -> Diphosphate + Thiamin monophosphate  (cytosol)
   Genes: WP_013550016.1 or WP_013551433.1

18. Thiamine-phosphate kinase (TMPK), EC 2.7.4.16
   ATP + Thiamin monophosphate -> ADP + Thiamine diphosphate  (cytosol)
   Genes: WP_041557629.1

19. 2-oxoglutarate decarboxylase (OXGDC2), EC 4.1.1.71
   2-Oxoglutarate + H+ + Thiamine diphosphate -> CO2 + Succinate semialdehyde-thiamin diphosphate anion  (cytosol)
   Genes: WP_013552117.1

20. 2-succinyl-6-hydroxy-2,4-cyclohexadiene 1-carboxylate synthase (SHCHCS2)
   Isochorismate + Succinate semialdehyde-thiamin diphosphate anion -> 2-Succinyl-6-hydroxy-2,4-cyclohexadiene-1-carboxylate + Pyruvate + Thiamine diphosphate  (cytosol)
   Genes: WP_013552117.1

21. O-succinylbenzoate-CoA synthase (SUCBZS), EC 4.2.1.113
   2-Succinyl-6-hydroxy-2,4-cyclohexadiene-1-carboxylate -> H2O + O-Succinylbenzoate  (cytosol)
   Genes: WP_013552126.1

22. O-succinylbenzoate-CoA ligase (SUCBZL), EC 6.2.1.26
   ATP + CoA + O-Succinylbenzoate -> AMP + Diphosphate + O-Succinylbenzoyl-CoA  (cytosol)

23. Naphthoate synthase (NPHS), EC 4.1.3.36
   O-Succinylbenzoyl-CoA -> CoA + 1,4-Dihydroxy-2-naphthoate  (cytosol)
   Genes: WP_041558405.1

24. 1,4-dihydroxy-2-naphthoate octaprenyltransferase (DHNAOT)
   1,4-Dihydroxy-2-naphthoate + All-trans-Octaprenyl diphosphate -> 2-Demethylmenaquinone 8 + CO2 + H+ + Diphosphate  (cytosol)
   Genes: WP_013552121.1

25. S-adenosylmethione:2-demethylmenaquinone methyltransferase (AMMQT8_2)
   2-Demethylmenaquinone 8 + S-Adenosyl-L-methionine -> S-Adenosyl-L-homocysteine + H+ + Menaquinone 8  (cytosol)
   Genes: WP_013551035.1

26. 1,4-dihydroxy-2-naphthoate octaprenyltransferase (DHNAOT4), EC 2.5.1.74
   1,4-Dihydroxy-2-naphthoate + H+ + All-trans-Octaprenyl diphosphate -> 2-Demethylmenaquinol 8 + CO2 + Diphosphate  (cytosol)
   Genes: WP_013552121.1

27. S-adenosylmethione:2-demthylmenaquinole methyltransferase (menaquinone 8) (AMMQLT8), EC 2.1.1.163
   2-Demethylmenaquinol 8 + S-Adenosyl-L-methionine -> S-Adenosyl-L-homocysteine + H+ + Menaquinol 8  (cytosol)
   Genes: WP_013551016.1 or WP_013551035.1

28. ISC Cysteine desulfuration (ICYSDS)
   L-Cysteine + IscS sulfur acceptor protein -> L-Alanine + IscS with bound sulfur  (cytosol)
   Genes: WP_013551369.1

29. Glutamyl-tRNA synthetase (GLUTRS), EC 6.1.1.24
   ATP + L-Glutamate + TRNA (Glu) -> AMP + L-Glutamyl-tRNA(Glu) + Diphosphate  (cytosol)
   Genes: WP_013550276.1

30. Glutamyl-tRNA reductase (GLUTRR), EC 1.2.1.70
   L-Glutamyl-tRNA(Glu) + H+ + NADPH -> L-Glutamate 1-semialdehyde + NADP+ + TRNA (Glu)  (cytosol)
   Genes: WP_013550433.1

31. Glutamate-1-semialdehyde aminotransferase (G1SAT), EC 5.4.3.8
   L-Glutamate 1-semialdehyde <-> 5-Amino-4-oxopentanoate  (cytosol)
   Genes: WP_013549617.1

32. Porphobilinogen synthase (PPBNGS), EC 4.2.1.24
   2 5-Amino-4-oxopentanoate -> H+ + 2 H2O + Porphobilinogen  (cytosol)
   Genes: WP_013550419.1

33. Hydroxymethylbilane synthase (HMBS), EC 4.3.1.8
   H2O + 4 Porphobilinogen -> Hydroxymethylbilane + 4 Ammonium  (cytosol)
   Genes: WP_013550432.1

34. Uroporphyrinogen-III synthase (UPP3S), EC 4.2.1.75
   Hydroxymethylbilane -> H2O + Uroporphyrinogen III  (cytosol)
   Genes: WP_013550942.1

35. Uroporphyrinogen methyltransferase (UPP3MT), EC 2.1.1.107
   2 S-Adenosyl-L-methionine + Uroporphyrinogen III -> 2 S-Adenosyl-L-homocysteine + Dihydrosirohydrochlorin + H+  (cytosol)
   Genes: WP_013550160.1 or WP_013550942.1

36. Sirohydrochlorin dehydrogenase (NAD) (SHCHD2), EC 1.3.1.76
   Dihydrosirohydrochlorin + NAD+ -> H+ + NADH + Sirohydrochlorin  (cytosol)
   Genes: WP_013550160.1

37. Sirohydrochlorin ferrochelatase (SHCHF), EC 4.99.1.4
   Fe2+ + Sirohydrochlorin -> 3 H+ + Siroheme  (cytosol)
   Genes: WP_013550160.1

38. Uroporphyrinogen decarboxylase (uroporphyrinogen III) (UPPDC1), EC 4.1.1.37
   4 H+ + Uroporphyrinogen III -> 4 CO2 + Coproporphyrinogen III  (cytosol)
   Genes: WP_013550429.1

39. Coproporphyrinogen oxidase (O2 required) (CPPPGO), EC 1.3.3.3
   Coproporphyrinogen III + 2 H+ + O2 -> 2 CO2 + 2 H2O + Protoporphyrinogen IX  (cytosol)
   Genes: WP_013550765.1 or WP_041558025.1

40. Protoporphyrinogen oxidase (aerobic) (PPPGO), EC 1.3.3.4
   1.5 O2 + Protoporphyrinogen IX -> 3 H2O + Protoporphyrin  (cytosol)
   Genes: WP_013550153.1 or WP_013550450.1 or WP_013552965.1

41. Ferrochelatase (FCLT), EC 4.99.1.1
   Fe2+ + Protoporphyrin -> 2 H+ + Protoheme  (cytosol)
   Genes: WP_013550446.1

42. Heme O synthase (HEMEOS), EC 2.5.1.-
   Farnesyl diphosphate + H2O + Protoheme -> Heme O + Diphosphate  (cytosol)
   Genes: WP_013550852.1

43. Oxygen Independent coproporphyrinogen-III oxidase (CPPPGO2), EC 1.3.99.22
   2 S-Adenosyl-L-methionine + Coproporphyrinogen III -> 2 CO2 + 2 5'-Deoxyadenosine + 2 L-Methionine + Protoporphyrinogen IX  (cytosol)
   Genes: WP_013550713.1

44. 5'-deoxyadenosine nuclosidase (5DOAN)
   5'-Deoxyadenosine + H2O -> 5'-deoxyribose + Adenine  (cytosol)

45. O-Phospho-4-hydroxy-L-threonine:2-oxoglutarate aminotransferase (OHPBAT), EC 2.6.1.52
   L-Glutamate + 2-Oxo-3-hydroxy-4-phosphobutanoate <-> 2-Oxoglutarate + O-Phospho-4-hydroxy-L-threonine  (cytosol)
   Genes: WP_013552892.1

46. 4-Hydroxy-L-threonine synthase (4HTHRS), EC 4.2.3.1
   H2O + O-Phospho-4-hydroxy-L-threonine -> 4-Hydroxy-L-threonine + Phosphate  (cytosol)
   Genes: WP_013551661.1

47. 4-Hydroxy-L-threonine kinase (4HTHRK), EC 2.7.1
   4-Hydroxy-L-threonine + ATP -> ADP + H+ + O-Phospho-4-hydroxy-L-threonine  (cytosol)

48. 4-amino-2-methyl-5-phosphomethylpyrimidine synthetase (AMPMS)
   5-amino-1-(5-phospho-D-ribosyl)imidazole + H2O -> 4-Amino-2-methyl-5-phosphomethylpyrimidine + 2 Formate + 4 H+  (cytosol)
   Genes: WP_013551431.1

49. Phosphomethylpyrimidine kinase (PMPK), EC 2.7.4.7
   4-Amino-2-methyl-5-phosphomethylpyrimidine + ATP -> 2-Methyl-4-amino-5-hydroxymethylpyrimidine diphosphate + ADP  (cytosol)
   Genes: WP_013550016.1

50. 4-amino-2-methyl-5-phosphomethylpyrimidine synthetase (AMPMS2)
   5-amino-1-(5-phospho-D-ribosyl)imidazole + H2O + NAD+ -> 4-Amino-2-methyl-5-phosphomethylpyrimidine + 2 Formate + 3 H+ + NADH  (cytosol)
   Genes: WP_013551431.1

51. Aspartate 1-decarboxylase (ASP1DC), EC 4.1.1.15
   L-Aspartate + H+ -> Beta-Alanine + CO2  (cytosol)
   Genes: WP_013549960.1 or WP_013551381.1

52. Pantothenate synthase (PANTS), EC 6.3.2.1
   Beta-Alanine + ATP + (R)-Pantoate -> AMP + H+ + (R)-Pantothenate + Diphosphate  (cytosol)
   Genes: WP_013549959.1

53. Pantothenate kinase (PNTK), EC 2.7.1.33
   ATP + (R)-Pantothenate -> D-4'-Phosphopantothenate + ADP + H+  (cytosol)
   Genes: WP_013549742.1 or WP_013551534.1

54. Phosphopantothenate-cysteine ligase (PPNCL2), EC 6.3.2.5
   D-4'-Phosphopantothenate + CTP + L-Cysteine -> N-((R)-4-Phosphopantothenoyl)-L-cysteine + CMP + H+ + Diphosphate  (cytosol)
   Genes: WP_013552951.1

55. Phosphopantothenoylcysteine decarboxylase (PPCDC), EC 4.1.1.36
   N-((R)-4-Phosphopantothenoyl)-L-cysteine + H+ -> CO2 + Pantetheine 4'-phosphate  (cytosol)
   Genes: WP_013552951.1

56. Pantetheine-phosphate adenylyltransferase (PTPATi), EC 2.7.7.3
   ATP + H+ + Pantetheine 4'-phosphate -> Dephospho-CoA + Diphosphate  (cytosol)
   Genes: WP_013551099.1

57. Dephospho-CoA kinase (DPCOAK), EC 2.7.1.24
   ATP + Dephospho-CoA -> ADP + CoA + H+  (cytosol)
   Genes: WP_013552945.1

58. L-aspartate oxidase (ASPO5), EC 1.5.99
   L-Aspartate + Fumarate -> H+ + Iminoaspartate + Succinate  (cytosol)

59. Quinolinate synthase (QULNS), EC 2.5.1.72
   Dihydroxyacetone phosphate + Iminoaspartate -> 2 H2O + Phosphate + Quinolinate  (cytosol)

60. Nicotinate-nucleotide diphosphorylase (carboxylating) (NNDPR), EC 2.4.2.19
   2 H+ + 5-Phospho-alpha-D-ribose 1-diphosphate + Quinolinate -> CO2 + Nicotinate D-ribonucleotide + Diphosphate  (cytosol)
   Genes: WP_013548894.1

61. Biotin synthase (ala-L producing) (BTS2)
   L-Cysteine + Dethiobiotin -> L-Alanine + Biotin + 2 H+  (cytosol)
   Genes: WP_013549909.1

62. Biotin synthase (BTS3r), EC 2.8.1.6
   Dethiobiotin + 2 Sulfur <-> Biotin + Hydrogen sulfide  (cytosol)

63. Biotin synthase (BTS4), EC 2.8.1.6
   S-Adenosyl-L-methionine + Dethiobiotin + Sulfur -> Biotin + 5'-Deoxyadenosine + H+ + L-Methionine  (cytosol)
   Genes: WP_013549909.1

64. 3,4-Dihydroxy-2-butanone-4-phosphate synthase (DB4PS), EC 4.1.99.12
   D-Ribulose 5-phosphate -> 3,4-dihydroxy-2-butanone 4-phosphate + Formate + H+  (cytosol)
   Genes: WP_013549009.1 or WP_041557799.1

65. Riboflavin synthase (RBFSa), EC 2.5.1.78
   4-(1-D-Ribitylamino)-5-aminouracil + 3,4-dihydroxy-2-butanone 4-phosphate -> 6,7-Dimethyl-8-(1-D-ribityl)lumazine + 2 H2O + Phosphate  (cytosol)
   Genes: WP_013550141.1 or WP_013551518.1 or (WP_013550141.1 and WP_013551518.1)

66. Riboflavin synthase (RBFSb), EC 2.5.1.9
   2 6,7-Dimethyl-8-(1-D-ribityl)lumazine -> 4-(1-D-Ribitylamino)-5-aminouracil + Riboflavin  (cytosol)
   Genes: WP_013551518.1 or (WP_013550141.1 and WP_013551518.1)

67. Flavin reductase (FLVR), EC 1.5.1.41
   H+ + NADPH + Riboflavin -> NADP+ + Reduced riboflavin  (cytosol)
   Genes: WP_013551122.1

68. Flavin reductase (NAD) (FLVRx), EC 1.5.1.41
   H+ + NADH + Riboflavin -> NAD+ + Reduced riboflavin  (cytosol)
   Genes: WP_013551122.1

69. Riboflavin kinase (RBFK), EC 2.7.1.26
   ATP + Riboflavin -> ADP + FMN + H+  (cytosol)
   Genes: WP_013550677.1

70. FMN adenylyltransferase (FMNAT), EC 2.7.7.2
   ATP + FMN + H+ -> FAD + Diphosphate  (cytosol)
   Genes: WP_013550677.1

71. 2,3-dihydroxybenzoylserine hydrolase (DHBSH)
   2,3-dihydroxybenzoylserine + H2O -> 2,3-Dihydroxybenzoate + L-Serine  (cytosol)

72. 2,3-dihydroxybenzoate adenylate synthase (DHBSr), EC 2.7.7.58
   2,3-Dihydroxybenzoate + ATP -> (2,3-Dihydroxybenzoyl)adenylate + Diphosphate  (cytosol)

73. Enterochelin synthase (ENTCS)
   3 (2,3-Dihydroxybenzoyl)adenylate + 3 L-seryl-AMP -> 6 AMP + Enterochelin + 9 H+  (cytosol)

74. (L-seryl)adenylate synthase (SERASr)
   ATP + H+ + L-Serine <-> Diphosphate + L-seryl-AMP  (cytosol)

75. Erythrose 4-phosphate dehydrogenase (E4PD), EC 1.2.1.72
   D-Erythrose 4-phosphate + H2O + NAD+ <-> 4-Phospho-D-erythronate + 2 H+ + NADH  (cytosol)
   Genes: WP_013551070.1 or WP_013551843.1

76. Erythronate 4-phosphate (4per) dehydrogenase (PERD), EC 1.1.1.290
   4-Phospho-D-erythronate + NAD+ <-> H+ + NADH + 2-Oxo-3-hydroxy-4-phosphobutanoate  (cytosol)
   Genes: WP_013550668.1

77. GDP diphosphokinase (GDPDPK), EC 2.7.6.5
   ATP + GDP -> AMP + H+ + Guanosine 3',5'-bis(diphosphate)  (cytosol)
   Genes: WP_013551490.1

78. Guanosine-3',5'-bis(diphosphate) 3'-diphosphatase (PPGPPDP), EC 3.1.7.2
   H2O + Guanosine 3',5'-bis(diphosphate) -> GDP + Diphosphate  (cytosol)
   Genes: WP_013551394.1

79. Glutathione oxidoreductase (GTHOr), EC 1.8.1.7
   Oxidized glutathione + H+ + NADPH <-> 2 Reduced glutathione + NADP+  (cytosol)
   Genes: WP_013550655.1

80. Formaldehyde glutathione ligase (spontaneous) (FALGTHLs), EC 4.4.1.22
   Formaldehyde + Reduced glutathione <-> Hydroxymethylglutathione  (cytosol)
   Genes: none (spontaneous)

81. Formaldehyde dehydrogenase (FALDH2), EC 1.1.1, 1.1.1.284
   Hydroxymethylglutathione + NAD+ <-> S-Formylglutathione + H+ + NADH  (cytosol)
   Genes: WP_013551755.1

82. S-Formylglutathione hydralase (SFGTHi), EC 3.1.2.12
   S-Formylglutathione + H2O -> Formate + Reduced glutathione + H+  (cytosol)

83. Glutathione hydralase (periplasmic) (GTHRDHpp), EC 3.4.19, 3.4.19.13
   Reduced glutathione + H2O -> Cys-Gly + L-Glutamate  (periplasm)
   Genes: WP_013552497.1

84. GTP cyclohydrolase I (GTPCI), EC 3.5.4.16
   GTP + H2O -> 2-Amino-4-hydroxy-6-(erythro-1,2,3-trihydroxypropyl)dihydropteridine triphosphate + Formate + H+  (cytosol)
   Genes: WP_013549335.1 or WP_013552193.1

85. Dihydroneopterin triphosphate pyrophosphatase (DNTPPA), EC 3.6.1.67
   2-Amino-4-hydroxy-6-(erythro-1,2,3-trihydroxypropyl)dihydropteridine triphosphate + H2O -> Dihydroneopterin monophosphate + H+ + Diphosphate  (cytosol)
   Genes: WP_013550723.1 or WP_013551095.1 or WP_013551429.1 or WP_013551513.1 or WP_013551859.1

86. Dihydroneopterin monophosphate dephosphorylase (DNMPPA), EC 3.6.1.-
   Dihydroneopterin monophosphate + H2O -> Dihydroneopterin + Phosphate  (cytosol)
   Genes: WP_013550723.1 or WP_013551429.1 or WP_013551859.1

87. Dihydroneopterin aldolase reversible (DHNPA2r), EC 4.1.2.25
   Dihydroneopterin <-> 6-hydroxymethyl dihydropterin + Glycolaldehyde  (cytosol)
   Genes: WP_013550269.1 or WP_013552392.1

88. 6-hydroxymethyl-dihydropterin pyrophosphokinase (HPPK2), EC 2.7.6.3
   6-hydroxymethyl dihydropterin + ATP -> 6-hydroxymethyl-dihydropterin pyrophosphate + AMP + H+  (cytosol)

89. GTP cyclohydrolase II (25drapp) (GTPCII2), EC 3.5.4.25
   GTP + 3 H2O -> 2,5-Diamino-6-(ribosylamino)-4-(3H)-pyrimidinone 5'-phosphate + Formate + 2 H+ + Diphosphate  (cytosol)
   Genes: WP_041557799.1

90. Diaminohydroxyphosphoribosylaminopryrimidine deaminase (25drapp) (DHPPDA2), EC 3.5.4.26
   2,5-Diamino-6-(ribosylamino)-4-(3H)-pyrimidinone 5'-phosphate + H+ + H2O -> 5-Amino-6-(5'-phosphoribosylamino)uracil + Ammonium  (cytosol)
   Genes: WP_013552967.1

91. 5-amino-6-(5-phosphoribosylamino)uracil reductase (APRAUR), EC 1.1.1.193
   5-Amino-6-(5'-phosphoribosylamino)uracil + H+ + NADPH -> 5-Amino-6-(5'-phosphoribitylamino)uracil + NADP+  (cytosol)
   Genes: WP_013552967.1 or (WP_013550141.1 and WP_013551518.1)

92. Pyrimidine phosphatase (PMDPHT), EC 3.1.3.-
   5-Amino-6-(5'-phosphoribitylamino)uracil + H2O -> 4-(1-D-Ribitylamino)-5-aminouracil + Phosphate  (cytosol)
   Genes: WP_013550141.1 and WP_013551518.1

93. GTP diphosphokinase (GTPDPK), EC 2.7.6.5
   ATP + GTP -> AMP + Guanosine 3'-diphosphate 5'-triphosphate + H+  (cytosol)
   Genes: WP_013551490.1 or WP_013552493.1

94. Guanosine 3'-diphosphate 5'-triphosphate 3'-diphosphatase (GDPTPDP), EC 3.1.7.2
   Guanosine 3'-diphosphate 5'-triphosphate + H2O -> GTP + Diphosphate  (cytosol)
   Genes: WP_013551394.1

95. Hydroxymethylpyrimidine kinase (ATP) (HMPK1), EC 2.7.1.49
   4-Amino-5-hydroxymethyl-2-methylpyrimidine + ATP -> 4-Amino-2-methyl-5-phosphomethylpyrimidine + ADP + H+  (cytosol)
   Genes: WP_013550016.1

96. Isochorismate synthase (ICHORS), EC 5.4.4.2
   Chorismate <-> Isochorismate  (cytosol)
   Genes: WP_013552116.1

97. Isopentenyl-diphosphate D-isomerase (IPDDI), EC 5.3.3.2
   Isopentenyl diphosphate <-> Dimethylallyl diphosphate  (cytosol)
   Genes: WP_013548883.1 or WP_013551156.1

98. Dimethylallyltranstransferase (DMATT), EC 2.5.1.1
   Dimethylallyl diphosphate + Isopentenyl diphosphate -> Geranyl diphosphate + Diphosphate  (cytosol)
   Genes: WP_013550549.1 or WP_013550963.1

99. Geranyltranstransferase (GRTT), EC 2.5.1.10
   Geranyl diphosphate + Isopentenyl diphosphate -> Farnesyl diphosphate + Diphosphate  (cytosol)
   Genes: WP_013550549.1 or WP_013550963.1

100. Octaprenyl pyrophosphate synthase (OCTDPS), EC 2.5.1.90
   Farnesyl diphosphate + 5 Isopentenyl diphosphate -> All-trans-Octaprenyl diphosphate + 5 Diphosphate  (cytosol)
   Genes: WP_013550963.1

101. Undecaprenyl diphosphate synthase (UDCPDPS), EC 2.5.1, 2.5.1.31, 2.5.1.
   Farnesyl diphosphate + 8 Isopentenyl diphosphate -> 8 Diphosphate + Undecaprenyl diphosphate  (cytosol)
   Genes: WP_013550906.1

102. Lipoyl(octanoyl) transferase (LIPOCT)
   H+ + Octanoyl-ACP (n-C8:0ACP) -> Acyl carrier protein + Octanoate (protein bound)  (cytosol)
   Genes: WP_013549608.1

103. Lipoate synthase (LIPOS)
   [4Fe-4S] iron-sulfur cluster + 2 S-Adenosyl-L-methionine + H+ + NAD+ + Octanoate (protein bound) -> [2Fe-2S] iron-sulfur cluster + 2 5'-Deoxyadenosine + 2 Fe2+ + Lipoate (protein bound) + 2 L-Methionine + NADH  (cytosol)
   Genes: WP_013551071.1

104. Biotin synthase (BTS5)
   [2Fe-2S] iron-sulfur cluster + S-Adenosyl-L-methionine + Dethiobiotin -> [2Fe-1S] desulfurated iron-sulfur cluster + Biotin + 5'-Deoxyadenosine + H+ + L-Methionine  (cytosol)
   Genes: WP_013549909.1

105. SUF [2Fe-2S] regeneration (S2FE2SR)
   [2Fe-1S] desulfurated iron-sulfur cluster + ATP + H2O + SufBCD scaffold complex + SufSE with bound sulfur -> ADP + 5 H+ + Phosphate + SufBCD with bound [2Fe-2S] cluster + SufSE sulfur acceptor complex  (cytosol)
   Genes: WP_013550403.1 and WP_013550404.1 and WP_013550405.1 and WP_013550406.1 and WP_013550407.1

106. SUF [2Fe-2S] Synthesis II (S2FE2SS2)
   ATP + FADH2 + 2 Fe2+ + H2O + SufBCD with bound [2Fe-2S] cluster + 2 SufSE with bound sulfur -> ADP + FAD + 7 H+ + Phosphate + SufBCD with two bound [2Fe-2S] clusters + 2 SufSE sulfur acceptor complex  (cytosol)

107. SUF [4Fe-4S] Reduction (S4FE4SR)
   FADH2 + 2 H+ + SufBCD with two bound [2Fe-2S] clusters -> FAD + SufBCD with bound [4Fe-4S] cluster  (cytosol)
   Genes: WP_013550403.1 and WP_013550404.1 and WP_013550405.1

108. SUF [4Fe-4S] Transfer (S4FE4ST)
   4 H+ + SufBCD with bound [4Fe-4S] cluster -> [4Fe-4S] iron-sulfur cluster + SufBCD scaffold complex  (cytosol)

109. SUF Cysteine desulfuration (SCYSDS)
   L-Cysteine + SufSE sulfur acceptor complex -> L-Alanine + SufSE with bound sulfur  (cytosol)
   Genes: WP_013550406.1 and WP_013550407.1

110. 3-methyl-2-oxobutanoate hydroxymethyltransferase (MOHMT), EC 2.1.2.11
   3-Methyl-2-oxobutanoate + H2O + 5,10-Methylenetetrahydrofolate -> 2-Dehydropantoate + 5,6,7,8-Tetrahydrofolate  (cytosol)
   Genes: WP_013552101.1

111. 2-dehydropantoate 2-reductase (DPR), EC 1.1.1.169
   2-Dehydropantoate + H+ + NADPH -> NADP+ + (R)-Pantoate  (cytosol)
   Genes: WP_013552370.1

112. NAD diphosphatase (NADDP), EC 3.6.1.9
   H2O + NAD+ -> AMP + 2 H+ + NMN  (cytosol)
   Genes: WP_013552964.1

113. Nicotinamide-nucleotide adenylyltransferase (NMNAT), EC 2.7.7.18
   ATP + H+ + NMN -> NAD+ + Diphosphate  (cytosol)
   Genes: WP_013550531.1

114. NAD kinase (NADK), EC 2.7.1.23
   ATP + NAD+ -> ADP + H+ + NADP+  (cytosol)
   Genes: WP_013550904.1

115. NAD synthase (nh3) (NADS1), EC 6.3.1.5
   ATP + Deamino-NAD+ + Ammonium -> AMP + H+ + NAD+ + Diphosphate  (cytosol)
   Genes: WP_013550971.1

116. Tyrosine lyase (TYRL), EC 4.1.99.19
   S-Adenosyl-L-methionine + NADPH + L-Tyrosine -> P-Cresol + 5'-Deoxyadenosine + Dehydroglycine + H+ + L-Methionine + NADP+  (cytosol)
   Genes: WP_013551434.1